CDP-diacylglycerol biosynthesis in Deinococcus psychrotolerans

Class: Phospholipid metabolism. Proteins placed by automatic annotation (unreviewed entries).

Sub-pathway: CDP-diacylglycerol from sn-glycerol 3-phosphate
Step 3 of 3: phosphatidate cytidylyltransferase (EC 2.7.7.41). Genes: EHF33_08190 (A0A3G8YCU1), EHF33_05825 (A0A3G8YG22)
  a 1,2-diacyl-sn-glycero-3-phosphate + CTP + H(+) = a CDP-1,2-diacyl-sn-glycerol + diphosphate [RHEA:16229]
